Organism: Fulvimarina endophytica. Proteins placed by automatic annotation (unreviewed entries).

Sub-pathway: CoA from (R)-pantothenate
Step 1 of 5: pantothenate kinase (EC 2.7.1.33). Genes: coaA (DYI37_01060, A0A371XA43)
  (R)-pantothenate + ATP = (R)-4'-phosphopantothenate + ADP + H(+) [RHEA:16373]
Step 3 of 5: phosphopantothenoylcysteine decarboxylase (EC 4.1.1.36); phosphopantothenate--cysteine ligase (CTP) (EC 6.3.2.5). Genes: coaBC (DYI37_14150, A0A371X2B1)
  N-[(R)-4-phosphopantothenoyl]-L-cysteine + H(+) = (R)-4'-phosphopantetheine + CO2 [RHEA:16793]
  (R)-4'-phosphopantothenate + L-cysteine + CTP = N-[(R)-4-phosphopantothenoyl]-L-cysteine + CMP + diphosphate + H(+) [RHEA:19397]
Step 4 of 5: pantetheine-phosphate adenylyltransferase (EC 2.7.7.3). Genes: coaD (DYI37_04750, A0A371X7F1)
  (R)-4'-phosphopantetheine + ATP + H(+) = 3'-dephospho-CoA + diphosphate [RHEA:19801]
Step 5 of 5: dephospho-CoA kinase (EC 2.7.1.24). Genes: coaE (DYI37_13535, A0A371X1A3)
  3'-dephospho-CoA + ATP = ADP + CoA + H(+) [RHEA:18245]

Pathway: coenzyme A biosynthesis (cofactor biosynthesis) in Fulvimarina endophytica.
